# Monobactam biosynthesis - Thermus oshimai
KEGG pathway tos00261
Organism: Thermus oshimai (Prokaryotes > Bacteria > Deinococcota > Thermus)
Genes are placed on KEGG's reference pathway by orthology. The organism may not use every step.
Class: Metabolism > Biosynthesis of other secondary metabolites

## Reactions
- L-Aspartate => 4-Phospho-L-aspartate. ATP + L-Aspartate <=> ADP + 4-Phospho-L-aspartate (R00480, EC 2.7.2.4). Catalysed by aspartate kinase: Theos_0762.
- Sulfate => Adenylyl sulfate. ATP + Sulfate <=> Diphosphate + Adenylyl sulfate (R00529, EC 2.7.7.4). Catalysed by sulfate adenylyltransferase: Theos_2304.
- Pyruvate + L-Aspartate 4-semialdehyde => (2S,4S)-4-Hydroxy-2,3,4,5-tetrahydrodipicolinate. L-Aspartate 4-semialdehyde + Pyruvate <=> (2S,4S)-4-Hydroxy-2,3,4,5-tetrahydrodipicolinate + H2O (R10147, EC 4.3.3.7). Catalysed by 4-hydroxy-tetrahydrodipicolinate synthase: Theos_0969.

## Other genes on the map
- Theos_0771: aspartate-semialdehyde dehydrogenase [K00133; EC 1.2.1.11]
